Organism: Elusimicrobiota bacterium, genome GCA_023213235.1 (Other_Bacteria); 1 of 4 orthologous groups of one pathway present.

- TamB, Autotransporter translocation and assembly protein TamB (COG2911): M0D55_09405 (UPT75857.1, 689 aa), M0D55_11735 (UPT72625.1, 474 aa), M0D55_18400 (UPT73793.1, 629 aa)
Not found in this genome: FhaC (COG2831), Hia (COG5295), EstA (COG5571)

Pathway or system: Type V secretion system.
